Riboflavin biosynthesis in Rohdeia mirabilis

Class: Cofactor biosynthesis. Proteins placed by automatic annotation (unreviewed entries).

Sub-pathway: 2-hydroxy-3-oxobutyl phosphate from D-ribulose 5-phosphate
Step 1 of 1: 3,4-dihydroxy-2-butanone-4-phosphate synthase (EC 4.1.99.12); GTP cyclohydrolase II (EC 3.5.4.25). Genes: ribBA (Pla163_35890, A0A518D4P5)
  D-ribulose 5-phosphate = (2S)-2-hydroxy-3-oxobutyl phosphate + formate + H(+) [RHEA:18457]
  GTP + 4 H2O = 2,5-diamino-6-hydroxy-4-(5-phosphoribosylamino)-pyrimidine + formate + 2 phosphate + 3 H(+) [RHEA:23704]

Sub-pathway: 5-amino-6-(D-ribitylamino)uracil from GTP
Step 2 of 4: diaminohydroxyphosphoribosylaminopyrimidine deaminase (EC 3.5.4.26); 5-amino-6-(5-phosphoribosylamino)uracil reductase (EC 1.1.1.193). Genes: ribD (Pla163_23230, A0A518D192)
  2,5-diamino-6-hydroxy-4-(5-phosphoribosylamino)-pyrimidine + H2O + H(+) = 5-amino-6-(5-phospho-D-ribosylamino)uracil + NH4(+) [RHEA:21868]
  5-amino-6-(5-phospho-D-ribitylamino)uracil + NADP(+) = 5-amino-6-(5-phospho-D-ribosylamino)uracil + NADPH + H(+) [RHEA:17845]

Sub-pathway: riboflavin from 2-hydroxy-3-oxobutyl phosphate and 5-amino-6-(D-ribitylamino)uracil
Step 1 of 2: 6,7-dimethyl-8-ribityllumazine synthase (EC 2.5.1.78). Genes: ribH (Pla163_27210, A0A518D2A9)
  (2S)-2-hydroxy-3-oxobutyl phosphate + 5-amino-6-(D-ribitylamino)uracil = 6,7-dimethyl-8-(1-D-ribityl)lumazine + phosphate + 2 H2O + H(+) [RHEA:26152]
